Sulfur metabolism in Guopingia tenuis
Subsystem of 2763656.3 (emmamglass/ProbioticsAndWomensHealth), a genome-scale metabolic model of Guopingia tenuis. It holds 3 reactions and 3 genes.
The model file names no subsystems; reactions are grouped by the subsystem or pathway that their identifiers have in BiGG, VMH, KEGG or MetaCyc, so a group may be only a fragment of its pathway.
The model names genes by KEGG entries, such as cmiu:B1H56_03425. These are probably homologs, not this organism's own genes.

- 3-phosphoadenylylsulfate + H2O => APS + Phosphate in the cytosol. 3'-Phospho-5'-Adenylyl Sulfate 3'-Phosphohydrolase (EC 3.1.3.7), encoded by cmiu:B1H56_03425 or plm:Plim_0422.
- Alkanesulfonate + O2 + FMNH2 <=> H2O + FMN + Sulfite + RCHO in the cytosol. alkanesulfonate, reduced-FMN:oxygen oxidoreductase (EC 1.14.14.5), encoded by pam:PANA_1376.
- H2O + Homocysteine => NH3 + H+ + 2-Oxobutyrate + H2S in the cytosol. L-Homocysteine Hydrogen-Sulfide-Lyase (Deaminating; 2-Oxobutanoate-Forming) (EC 4.4.1.2), no gene assigned.

Genes: cmiu:B1H56_03425, plm:Plim_0422, pam:PANA_1376